Transport, Outer Membrane in Rhodococcus aetherivorans IcdP1
Subsystem of EMBL GEMs Rhodococcus aetherivorans IcdP1, a genome-scale metabolic model of Rhodococcus aetherivorans IcdP1. It holds 8 reactions.
The model file names no subsystems; reactions are grouped by the subsystem or pathway that their identifiers have in BiGG, VMH, KEGG or MetaCyc, so a group may be only a fragment of its pathway.

1. 3OXOADPt LPAREN ex RPAREN (3OXOADPt_ex)
   3-Oxoadipate [extracellular space] <=> 3-Oxoadipate [periplasm]

2. 4-Hydroxybenzoate transport (extracellular) (4HBZtex)
   4-Hydroxybenzoate [extracellular space] <=> 4-Hydroxybenzoate [periplasm]

3. 4-hydroxyphenylacetate transport via diffusion (extracellular to periplasm) (HPAtex)
   4-Hydroxyphenylacetate [extracellular space] <=> 4-Hydroxyphenylacetate [periplasm]

4. Xylt1 (M_Xylt1)
   M-Xylene [extracellular space] <=> M-Xylene [periplasm]

5. Protoheme transport irreversible out via diffusion (periplasm to extracellular) (PHEMEtiex)
   Protoheme [periplasm] => Protoheme [extracellular space]

6. P Xylt1 (P_Xylt1)
   P-methyltoluene [extracellular space] <=> P-methyltoluene [periplasm]

7. Vanillin transport via diffusion  extracellular to periplasm (VANLNtex)
   Vanillin [extracellular space] <=> Vanillin [periplasm]

8. Vanillate transport via diffusion  extracellular to periplasm (VANLTtex)
   Vanillate [extracellular space] <=> Vanillate [periplasm]